Pathway: Pentose phosphate pathway - Yersinia pestis CO92 (biovar Orientalis)
KEGG pathway ype00030
Organism: Yersinia pestis CO92 (biovar Orientalis) (Prokaryotes > Bacteria > Enterobacteria > Yersinia)
Projected from a reference pathway through KEGG orthologs, so not all of it need apply to this organism.
Class: Metabolism > Carbohydrate metabolism

The pentose phosphate pathway is a process of glucose turnover that produces NADPH as reducing equivalents and pentoses as essential parts of nucleotides. There are two different phases in the pathway. One is irreversible oxidative phase in which glucose-6P is converted to ribulose-5P by oxidative decarboxylation, and NADPH is generated. The other is reversible non-oxidative phase in which phosphorylated sugars are interconverted to generate xylulose-5P, ribulose-5P, and ribose-5P. Phosphoribosyl pyrophosphate (PRPP) formed from ribose-5P is an activated compound used in the biosynthesis of histidine and purine/pyrimidine nucleotides. This pathway map also shows the Entner-Doudoroff pathway where 6-P-gluconate is dehydrated and then cleaved into pyruvate and glyceraldehyde-3P.

## Pentose phosphate pathway (Pentose phosphate cycle) (module M00004, complete in this genome)
1. beta-D-Glucose 6-phosphate => D-Glucono-1,5-lactone 6-phosphate. beta-D-Glucose 6-phosphate + NADP+ <=> D-Glucono-1,5-lactone 6-phosphate + NADPH + H+ (R02736, EC 1.1.1.363, 1.1.1.49). Catalysed by glucose-6-phosphate 1-dehydrogenase: zwf (YPO2066). Alternatively: beta-D-Glucose 6-phosphate + NAD+ <=> D-Glucono-1,5-lactone 6-phosphate + NADH + H+ (R10907, EC 1.1.1.363). Catalysed by glucose-6-phosphate 1-dehydrogenase: zwf.
2. D-Glucono-1,5-lactone 6-phosphate => 6-Phospho-D-gluconate. D-Glucono-1,5-lactone 6-phosphate + H2O <=> 6-Phospho-D-gluconate (R02035, EC 3.1.1.31). Catalysed by 6-phosphogluconolactonase: YPO1149.
3. 6-Phospho-D-gluconate => D-Ribulose 5-phosphate. 6-Phospho-D-gluconate + NADP+ <=> D-Ribulose 5-phosphate + CO2 + NADPH + H+ (R01528, EC 1.1.1.44). Catalysed by 6-phosphogluconate dehydrogenase: gnd (YPO1541). Alternatively: 6-Phospho-D-gluconate + NAD+ <=> D-Ribulose 5-phosphate + CO2 + NADH + H+ (R10221, EC 1.1.1.343). Catalysed by 6-phosphogluconate dehydrogenase: gnd.
4. D-Ribulose 5-phosphate <=> D-Xylulose 5-phosphate (R01529, EC 5.1.3.1). Catalysed by ribulose-phosphate 3-epimerase: rpe (YPO0155).
5. From the product of step 3: D-Ribulose 5-phosphate <=> D-Ribose 5-phosphate. D-Ribose 5-phosphate <=> D-Ribulose 5-phosphate (R01056, EC 5.3.1.6). Catalysed by ribose 5-phosphate isomerase A: rpiA (YPO1292), rpiA (YPO0915); ribose 5-phosphate isomerase B: rpiB (YPO3353).
6. D-Ribose 5-phosphate + D-Xylulose 5-phosphate <=> Sedoheptulose 7-phosphate + D-Glyceraldehyde 3-phosphate. Sedoheptulose 7-phosphate + D-Glyceraldehyde 3-phosphate <=> D-Ribose 5-phosphate + D-Xylulose 5-phosphate (R01641, EC 2.2.1.1). Catalysed by transketolase: tkt (YPO0926), YPO3313, YPO3314.
7. Sedoheptulose 7-phosphate + D-Glyceraldehyde 3-phosphate <=> D-Erythrose 4-phosphate + D-Fructose 6-phosphate (R08575, EC 2.2.1.2). Catalysed by transaldolase: talB (YPO0463).
8. D-Erythrose 4-phosphate + D-Xylulose 5-phosphate <=> D-Fructose 6-phosphate + D-Glyceraldehyde 3-phosphate. D-Fructose 6-phosphate + D-Glyceraldehyde 3-phosphate <=> D-Erythrose 4-phosphate + D-Xylulose 5-phosphate (R01067, EC 2.2.1.1). Catalysed by transketolase: tkt, YPO3313, YPO3314.
9. D-Fructose 6-phosphate <=> alpha-D-Glucose 6-phosphate. alpha-D-Glucose 6-phosphate <=> D-Fructose 6-phosphate (R13199, EC 5.3.1.9). Catalysed by glucose-6-phosphate isomerase: pgi (YPO3718).
10. alpha-D-Glucose 6-phosphate <=> beta-D-Glucose 6-phosphate (R02739, EC 5.3.1.9). Catalysed by glucose-6-phosphate isomerase: pgi.

## Entner-Doudoroff pathway, glucose-6P => glyceraldehyde-3P + pyruvate (module M00008, complete in this genome)
1. beta-D-Glucose 6-phosphate => D-Glucono-1,5-lactone 6-phosphate. Reaction R02736 (zwf), as in step 1 of module M00004.
2. D-Glucono-1,5-lactone 6-phosphate => 6-Phospho-D-gluconate. Reaction R02035 (YPO1149), as in step 2 of module M00004.
3. 6-Phospho-D-gluconate => 2-Dehydro-3-deoxy-6-phospho-D-gluconate. 6-Phospho-D-gluconate <=> 2-Dehydro-3-deoxy-6-phospho-D-gluconate + H2O (R02036, EC 4.2.1.12). Catalysed by phosphogluconate dehydratase: edd (YPO2533).
4. 2-Dehydro-3-deoxy-6-phospho-D-gluconate <=> D-Glyceraldehyde 3-phosphate + Pyruvate (R05605, EC 4.1.2.14). Catalysed by 2-dehydro-3-deoxyphosphogluconate aldolase / (4S)-4-hydroxy-2-oxoglutarate aldolase: eda (YPO2067).

## Formaldehyde assimilation, ribulose monophosphate pathway (module M00345, partly present)
1. D-Ribulose 5-phosphate + Formaldehyde <=> D-arabino-Hex-3-ulose 6-phosphate. Reaction R05338. No gene is listed for this step.
2. D-arabino-Hex-3-ulose 6-phosphate <=> D-Fructose 6-phosphate. Reaction R05339. No gene is listed for this step.
3. D-Fructose 6-phosphate => D-Fructose 1,6-bisphosphate. ATP + D-Fructose 6-phosphate <=> ADP + D-Fructose 1,6-bisphosphate (R00756, EC 2.7.1.11). Catalysed by 6-phosphofructokinase 1: pfkA (YPO0078).
4. D-Fructose 1,6-bisphosphate <=> D-Glyceraldehyde 3-phosphate. D-Fructose 1,6-bisphosphate <=> Glycerone phosphate + D-Glyceraldehyde 3-phosphate (R01068, EC 4.1.2.13). Catalysed by fructose-bisphosphate aldolase, class II: YPO3960, fba (YPO0920).

## Further reactions
* D-Ribose 5-phosphate <=> 5-Phospho-alpha-D-ribose 1-diphosphate. ATP + D-Ribose 5-phosphate <=> AMP + 5-Phospho-alpha-D-ribose 1-diphosphate (R01049, EC 2.7.6.1). Catalysed by ribose-phosphate pyrophosphokinase: prs (YPO2013).
* 2-Dehydro-3-deoxy-D-gluconate => 2-Dehydro-3-deoxy-6-phospho-D-gluconate. ATP + 2-Dehydro-3-deoxy-D-gluconate <=> ADP + 2-Dehydro-3-deoxy-6-phospho-D-gluconate (R01541, EC 2.7.1.45). Catalysed by 2-dehydro-3-deoxygluconokinase: kdgK (YPO3990).
* D-Fructose 1,6-bisphosphate => D-Fructose 6-phosphate. D-Fructose 1,6-bisphosphate + H2O <=> D-Fructose 6-phosphate + Orthophosphate (R00762, EC 3.1.3.11). Catalysed by fructose-1,6-bisphosphatase I: fbp (YPO3520).
* alpha-D-Glucose 6-phosphate <=> beta-D-Fructose 6-phosphate (R02740, EC 5.3.1.9). Catalysed by glucose-6-phosphate isomerase: pgi.
* D-Gluconic acid => 6-Phospho-D-gluconate. ATP + D-Gluconic acid <=> ADP + 6-Phospho-D-gluconate (R01737, EC 2.7.1.12). Catalysed by gluconokinase: YPO3953, gntV (YPO2540).
* D-Gluconic acid <=> 2-Keto-D-gluconic acid. D-Gluconic acid + NADP+ <=> 2-Keto-D-gluconic acid + NADPH + H+ (R01739, EC 1.1.1.215). Catalysed by glyoxylate/hydroxypyruvate/2-ketogluconate reductase: YPO4078.
* D-Ribose <=> D-Ribose 5-phosphate. ATP + D-Ribose <=> ADP + D-Ribose 5-phosphate (R01051, EC 2.7.1.15). Catalysed by ribokinase: rbsK (YPO0008), YPO3621.
* alpha-D-Ribose 1-phosphate <=> D-Ribose 5-phosphate (R01057, EC 5.4.2.2, 5.4.2.7). Catalysed by phosphoglucomutase: pgm (YPO2686); phosphopentomutase: b4383 (YPO0439).
* 2-Deoxy-D-ribose 1-phosphate <=> 2-Deoxy-D-ribose 5-phosphate (R02749, EC 5.4.2.7). Catalysed by phosphopentomutase: b4383.
* 2-Deoxy-D-ribose 5-phosphate <=> D-Glyceraldehyde 3-phosphate. 2-Deoxy-D-ribose 5-phosphate <=> D-Glyceraldehyde 3-phosphate + Acetaldehyde (R01066, EC 4.1.2.4). Catalysed by deoxyribose-phosphate aldolase: deoC (YPO0436), deoC (YPO1323), YPO3622.
* Deoxyribose <=> 2-Deoxy-D-ribose 5-phosphate. 2-Deoxy-D-ribose 5-phosphate + ADP <=> Deoxyribose + ATP (R02750, EC 2.7.1.15). Catalysed by ribokinase: rbsK, YPO3621.
* D-Ribose 1,5-bisphosphate => 5-Phospho-alpha-D-ribose 1-diphosphate. D-Ribose 1,5-bisphosphate + ATP <=> 5-Phospho-alpha-D-ribose 1-diphosphate + ADP (R06836, EC 2.7.4.23). Catalysed by ribose 1,5-bisphosphokinase: phnN (YPO3464).

## Compounds on the reference map, across all species
Pyruvate; D-Glucose; D-Fructose 6-phosphate; D-Ribose 5-phosphate; D-Glyceraldehyde 3-phosphate; 5-Phospho-alpha-D-ribose 1-diphosphate; D-Ribose; 3-Phospho-D-glycerate; D-Glucono-1,5-lactone; D-Ribulose 5-phosphate; 2-Dehydro-3-deoxy-D-gluconate; beta-D-Glucose; D-Xylulose 5-phosphate; D-Gluconic acid; D-Glycerate; D-Erythrose 4-phosphate; 6-Phospho-D-gluconate; D-Fructose 1,6-bisphosphate; D-Glyceraldehyde; alpha-D-Ribose 1-phosphate; 2-Phospho-D-glycerate; alpha-D-Glucose 6-phosphate; 2-Deoxy-D-ribose 1-phosphate; 2-Deoxy-D-ribose 5-phosphate; D-Ribose 1,5-bisphosphate; beta-D-Glucose 6-phosphate; D-Ribulose 1,5-bisphosphate; 6-Phospho-2-dehydro-D-gluconate; D-Glucono-1,5-lactone 6-phosphate; Deoxyribose; Sedoheptulose; 2-Amino-2-deoxy-D-gluconate; 2-Dehydro-3-deoxy-6-phospho-D-gluconate; Sedoheptulose 7-phosphate; D-arabino-Hex-3-ulose 6-phosphate; 2-Keto-D-gluconic acid; D-Glucosaminate-6-phosphate

## Modules complete in this genome
* Glucuronate degradation, glucuronate => pyruvate + glyceraldehyde-3P (M00061)
* Pentose phosphate pathway (Pentose phosphate cycle) (M00004)
* PRPP biosynthesis, ribose-5P => PRPP (M00005)
* Pentose phosphate pathway, oxidative phase, glucose-6P => ribulose-5P (M00006)
* Pentose phosphate pathway, non-oxidative phase, fructose-6P => ribose-5P (M00007)
* Entner-Doudoroff pathway, glucose-6P => glyceraldehyde-3P + pyruvate (M00008)
* Galacturonate degradation, bacteria, galacturonate => pyruvate + glyceraldehyde-3P (M00631)

## Related pathways
* Glycolysis / Gluconeogenesis; Pentose and glucuronate interconversions; Galactose metabolism; Purine metabolism; Pyrimidine metabolism; Histidine metabolism; Glyoxylate and dicarboxylate metabolism; Vitamin B6 metabolism
